Organism: Tilletiopsis washingtonensis. Proteins placed by automatic annotation (unreviewed entries).

Sub-pathway: L-glutamate from 2-oxoglutarate and L-glutamine (NAD(+) route)
Step 1 of 1: glutamate synthase (NADH) (EC 1.4.1.14). Genes: FA09DRAFT_361979 (A0A316Z620)
  2 L-glutamate + NAD(+) = L-glutamine + 2-oxoglutarate + NADH + H(+) [RHEA:13753]

Pathway: L-glutamate biosynthesis via GLT pathway (amino-acid biosynthesis) in Tilletiopsis washingtonensis.
